A KEGG organism pathway
Organism: Mycolicibacterium flavescens (Prokaryotes > Bacteria > Actinomycetota > Mycolicibacterium)
Genes are placed on KEGG's reference pathway by orthology. The organism may not use every step.

## Reactions
  3-Hydroxyanthranilate => Cinnavalininate. 2 3-Hydroxyanthranilate + 4 Oxygen <=> Cinnavalininate + 2 Superoxide + 2 Hydrogen peroxide + 2 H+ (R02670, EC 1.11.1.21, 1.11.1.6). Catalysed by catalase: katE_1 (NCTC10271_04074), katE_2 (NCTC10271_05094); catalase-peroxidase: katG2 (NCTC10271_02431).
  Indole-3-acetaldehyde => Indole-3-acetate. Indole-3-acetaldehyde + NAD+ + H2O <=> Indole-3-acetate + NADH + H+ (R02678, EC 1.2.1.3). Catalysed by aldehyde dehydrogenase (NAD+): xylC (NCTC10271_04314), calB (NCTC10271_00062), aldA_1 (NCTC10271_04805), NCTC10271_04834, NCTC10271_04887, NCTC10271_00609, NCTC10271_00823, NCTC10271_01580, NCTC10271_01816, NCTC10271_02603, NCTC10271_03279, NCTC10271_03329, NCTC10271_03557, NCTC10271_03581.
  (Indol-3-yl)acetamide => Indole-3-acetate. (Indol-3-yl)acetamide + H2O <=> Indole-3-acetate + Ammonia (R03096, EC 3.5.1.4). Catalysed by amidase: nylA_2 (NCTC10271_05061), gatA_2 (NCTC10271_01285), gatA_3 (NCTC10271_01782), nylA_1 (NCTC10271_03300).
  3-Indoleacetonitrile => (Indol-3-yl)acetamide. (Indol-3-yl)acetamide <=> 3-Indoleacetonitrile + H2O (R04020, EC 4.2.1.84). Catalysed by nitrile hydratase subunit alpha: NCTC10271_02929; nitrile hydratase subunit beta: nhhB (NCTC10271_02928).
  3-Hydroxykynurenamine => 4,8-Dihydroxyquinoline. 3-Hydroxykynurenamine + Oxygen <=> 4,8-Dihydroxyquinoline + Ammonia + Hydrogen peroxide (R04907, EC 1.4.3.4). Catalysed by monoamine oxidase: puo_2 (NCTC10271_04229), puo_1 (NCTC10271_03768).
  2-Oxoadipate => Glutaryl-CoA. 2-Oxoadipate + CoA + NAD+ <=> Glutaryl-CoA + CO2 + NADH + H+ (R01933, EC 1.2.1.-). Catalysed by dihydrolipoyl dehydrogenase: lpd (NCTC10271_04514).
  Glutaryl-CoA => Crotonoyl-CoA. Glutaryl-CoA + Electron-transferring flavoprotein <=> Crotonoyl-CoA + Reduced electron-transferring flavoprotein + CO2 (R02488, EC 1.3.8.6). Catalysed by glutaryl-CoA dehydrogenase: NCTC10271_01073.
  Crotonoyl-CoA => (S)-3-Hydroxybutanoyl-CoA. (S)-3-Hydroxybutanoyl-CoA <=> Crotonoyl-CoA + H2O (R03026, EC 4.2.1.17). Catalysed by enoyl-CoA hydratase: echA8_3 (NCTC10271_01064), NCTC10271_01643, echA8_11 (NCTC10271_02830), NCTC10271_03471; 3-hydroxyacyl-CoA dehydrogenase / enoyl-CoA hydratase / 3-hydroxybutyryl-CoA epimerase: fadJ (NCTC10271_00702).
  (S)-3-Hydroxybutanoyl-CoA => Acetoacetyl-CoA. (S)-3-Hydroxybutanoyl-CoA + NAD+ <=> Acetoacetyl-CoA + NADH + H+ (R01975, EC 1.1.1.35). Catalysed by 3-hydroxyacyl-CoA dehydrogenase / enoyl-CoA hydratase / 3-hydroxybutyryl-CoA epimerase: fadJ.
  Acetoacetyl-CoA => Acetyl-CoA. 2 Acetyl-CoA <=> CoA + Acetoacetyl-CoA (R00238, EC 2.3.1.16, 2.3.1.9). Catalysed by acetyl-CoA C-acetyltransferase: fadI (NCTC10271_04871), pcaF_1 (NCTC10271_00484), fadA_1 (NCTC10271_00497), NCTC10271_00530, fadA_2 (NCTC10271_00701), bktB (NCTC10271_00835), NCTC10271_00895, pcaF_3 (NCTC10271_01067), NCTC10271_01397, fadA_5 (NCTC10271_01567), NCTC10271_01583, NCTC10271_02520, paaJ (NCTC10271_03598), thlA_2 (NCTC10271_03610), NCTC10271_03584.
  5-Hydroxykynurenamine => 4,6-Dihydroxyquinoline. 5-Hydroxykynurenamine + H2O + Oxygen <=> 4,6-Dihydroxyquinoline + Ammonia + Hydrogen peroxide + H2O (R04908, EC 1.4.3.4). Catalysed by monoamine oxidase: puo_2, puo_1.
  Serotonin => 5-Hydroxyindoleacetaldehyde. Serotonin + H2O + Oxygen <=> 5-Hydroxyindoleacetaldehyde + Ammonia + Hydrogen peroxide (R02908, EC 1.4.3.4). Catalysed by monoamine oxidase: puo_2, puo_1.
  5-Hydroxyindoleacetaldehyde => 5-Hydroxyindoleacetate. 5-Hydroxyindoleacetaldehyde + NAD+ + H2O <=> 5-Hydroxyindoleacetate + H+ + NADH (R04903, EC 1.2.1.3). Catalysed by aldehyde dehydrogenase (NAD+): xylC, calB, aldA_1, NCTC10271_04834, NCTC10271_04887, NCTC10271_00609, NCTC10271_00823, NCTC10271_01580, NCTC10271_01816, NCTC10271_02603, NCTC10271_03279, NCTC10271_03329, NCTC10271_03557, NCTC10271_03581.
  Tryptamine => Indole-3-acetaldehyde. Tryptamine + H2O + Oxygen <=> Indole-3-acetaldehyde + Ammonia + Hydrogen peroxide (R02173, EC 1.4.3.4). Catalysed by monoamine oxidase: puo_2, puo_1.

## Compounds on the reference map, across all species
Acetyl-CoA; L-Tryptophan; Anthranilate; 2-Oxoadipate; L-Kynurenine; Indolepyruvate; Acetoacetyl-CoA; Tryptamine; Indole; Glutaryl-CoA; 3-Hydroxyanthranilate; Indole-3-acetaldehyde; 5-Hydroxy-L-tryptophan; Serotonin; Crotonoyl-CoA; Indole-3-acetate; Indole-3-ethanol; N-Acetylserotonin; 7,8-Dihydroxykynurenate; (S)-3-Hydroxybutanoyl-CoA; 7,8-Dihydro-7,8-dihydroxykynurenate; 4-(2-Aminophenyl)-2,4-dioxobutanoate; Melatonin; 4-Hydroxy-2-quinolinecarboxylic acid; 2-Aminophenol; 2-Aminophenoxazin-3-one; N-Acetylisatin; 2-Aminomuconate; N-Acetylindoxyl; Xanthurenic acid; (Indol-3-yl)acetamide; L-Formylkynurenine; 2,3-Dihydroxyindole; Indole-3-acetaldehyde oxime; 3-Indoleacetonitrile; 3-Hydroxy-L-kynurenine; (Indol-3-yl)glycolaldehyde; gamma-Oxalocrotonate; 2-Formylaminobenzaldehyde; Quinolinate; 2-Aminomuconate semialdehyde; 2-Amino-3-carboxymuconate semialdehyde; 5-Hydroxyindoleacetaldehyde; 5-Hydroxyindoleacetate; 3-Hydroxykynurenamine; 4,8-Dihydroxyquinoline; 5-Hydroxykynurenamine; 4,6-Dihydroxyquinoline; Cinnavalininate; 5-(3'-Carboxy-3'-oxopropenyl)-4,6-dihydroxypicolinate; Formyl-N-acetyl-5-methoxykynurenamine; 6-Hydroxymelatonin; 3-Methylindolepyruvate; 4-(2-Amino-3-hydroxyphenyl)-2,4-dioxobutanoate; 5-Hydroxyindolepyruvate; Formyl-5-hydroxykynurenamine; 5-Hydroxy-N-formylkynurenine; 5-Hydroxykynurenine; 4-(2-Amino-5-hydroxyphenyl)-2,4-dioxobutanoate; Formylanthranilate; 5-(2'-Formylethyl)-4,6-dihydroxypicolinate; 5-(2'-Carboxyethyl)-4,6-dihydroxypicolinate; 5-(3'-Carboxy-3'-oxopropyl)-4,6-dihydroxypicolinate; Indoxyl; 5-Methoxytryptamine; 5-Methoxyindoleacetate; 6-Hydroxykynurenate; 8-Methoxykynurenate; 3-Methoxyanthranilate; 5-Hydroxyindoleacetylglycine; 3-Methyldioxyindole; 2-Formaminobenzoylacetate; Glucobrassicin; N-Methylserotonin; N-Methyltryptamine; Skatole; Picolinic acid; Indolylmethylthiohydroximate; Indolylmethyl-desulfoglucosinolate; S-(Indolylmethylthiohydroximoyl)-L-cysteine; N-Hydroxyl-tryptamine; (R)-(Indol-3-yl)lactate; 2-Oxoindole-3-acetate

Name of this pathway: Tryptophan metabolism - Mycolicibacterium flavescens
KEGG pathway mflv00380
Class: Metabolism > Amino acid metabolism

## Related pathways
  Glycolysis / Gluconeogenesis; Benzoate degradation; Phenylalanine, tyrosine and tryptophan biosynthesis; Aminobenzoate degradation; Nicotinate and nicotinamide metabolism
